Organism: cyanobacterium endosymbiont of Braarudosphaera bigelowii, genome GCF_020885515.1 (Cyanobacteriota); 6 of 8 orthologous groups of one pathway present.

- Zwf, Glucose-6-phosphate dehydrogenase (COG0364; EC 1.1.1.49): LPC16_RS01180 (WP_040054500.1, 509 aa)
- Pgl, 6-phosphogluconolactonase (COG0363; EC 3.1.1.31): LPC16_RS03320 (WP_229636792.1, 255 aa)
- Gnd, 6-phosphogluconate dehydrogenase (COG0362; EC 1.1.1.44): LPC16_RS04935 (WP_040055125.1, 473 aa)
- Rpe, Ribulose-5-phosphate 3-epimerase (COG0036; EC 5.1.3.1): LPC16_RS02440 (WP_229637704.1, 230 aa)
- RpiA, Ribose 5-phosphate isomerase A (COG0120; EC 5.3.1.6): LPC16_RS00095 (WP_229637293.1, 233 aa)
- TktA, Transketolase (COG0021; EC 2.2.1.1): LPC16_RS04955 (WP_040055121.1, 670 aa)
Not found in this genome: RpiB (COG0698), TalB (COG0176)

Pathway or system: Pentose phosphate pathway.
